1,4-dihydroxy-2-naphthoate biosynthesis in Thermaerobacter marianensis DSM 12885

Class: Quinol/quinone metabolism. Proteins placed by automatic annotation (unreviewed entries).

Sub-pathway: 1,4-dihydroxy-2-naphthoate from chorismate
Step 2 of 7: 2-succinyl-5-enolpyruvyl-6-hydroxy-3-cyclohexene-1-carboxylic-acid synthase (EC 2.2.1.9); 2-succinyl-6-hydroxy-2,4-cyclohexadiene-1-carboxylate synthase (EC 4.2.99.20). Genes: menH (Tmar_1623, E6SH68)
  isochorismate + 2-oxoglutarate + H(+) = 5-enolpyruvoyl-6-hydroxy-2-succinyl-cyclohex-3-ene-1-carboxylate + CO2 [RHEA:25593]
  5-enolpyruvoyl-6-hydroxy-2-succinyl-cyclohex-3-ene-1-carboxylate = (1R,6R)-6-hydroxy-2-succinyl-cyclohexa-2,4-diene-1-carboxylate + pyruvate [RHEA:25597]
Step 5 of 7: o-succinylbenzoate--CoA ligase (EC 6.2.1.26). Genes: menE (Tmar_1613, E6SH58)
  2-succinylbenzoate + ATP + CoA = 2-succinylbenzoyl-CoA + AMP + diphosphate [RHEA:17009]
Step 6 of 7: 1,4-dihydroxy-2-naphthoyl-CoA synthase (EC 4.1.3.36). Genes: menB (Tmar_1622, E6SH67)
  2-succinylbenzoyl-CoA + H(+) = 1,4-dihydroxy-2-naphthoyl-CoA + H2O [RHEA:26562]

Not placed at a step:
Other members. Genes: Tmar_0482 (E6SGX2)
